L-cysteine biosynthesis in Elsinoe australis

Class: Amino-acid biosynthesis. Proteins placed by automatic annotation (unreviewed entries).

Sub-pathway: L-cysteine from L-homocysteine and L-serine
Step 1 of 2: cystathionine beta-synthase (EC 4.2.1.22). Genes: B9Z65_1337 (A0A2P7YQC6)
  L-homocysteine + L-serine = L,L-cystathionine + H2O [RHEA:10112]
